A KEGG organism pathway
Organism: Corynebacterium glaucum (Prokaryotes > Bacteria > Actinomycetota > Corynebacterium)
Projected from a reference pathway through KEGG orthologs, so not all of it need apply to this organism.

[Genes]
  uvrD2 (CGLAU_03685): ATP-dependent DNA helicase UvrD1 [K03657; EC 5.6.2.4]
  pcrA (CGLAU_02970): ATP-dependent DNA helicase PcrA [K03657; EC 5.6.2.4]
  uvrD1 (CGLAU_02985): ATP-dependent DNA helicase UvrD2 [K03657; EC 5.6.2.4]
  xseA (CGLAU_04440): Exodeoxyribonuclease 7 large subunit [K03601; EC 3.1.11.6]
  xseB (CGLAU_04435): Exodeoxyribonuclease 7 small subunit [K03602; EC 3.1.11.6]
  ssb1 (CGLAU_09945): Single-stranded DNA-binding protein 2 [K03111]
  ssb2 (CGLAU_11915): Single-stranded DNA-binding protein [K03111]
  dnaE2 (CGLAU_08270): DNA polymerase III subunit alpha [K02337; EC 2.7.7.7]
  dnaN (CGLAU_00015): DNA polymerase III subunit beta [K02338; EC 2.7.7.7]
  dnaX (CGLAU_00650): DNA polymerase III subunit tau [K02343; EC 2.7.7.7]
  CGLAU_09615: hypothetical protein [K02340; EC 2.7.7.7]
  holB (CGLAU_00945): DNA polymerase III subunit delta' [K02341; EC 2.7.7.7]
  CGLAU_05455: DNA polymerase III subunit epsilon [K02342; EC 2.7.7.7]
  CGLAU_05690: DNA polymerase III subunit epsilon [K02342; EC 2.7.7.7]
  polC1 (CGLAU_03945): DNA polymerase III PolC-type [K02342; EC 2.7.7.7]
  polC2 (CGLAU_08220): DNA polymerase III PolC-type [K02342; EC 2.7.7.7]
  CGLAU_00680: DNA polymerase III subunit epsilon [K02342; EC 2.7.7.7]
  ligA (CGLAU_05470): DNA ligase [K01972; EC 6.5.1.2]

The pathway described above: Mismatch repair - Corynebacterium glaucum
KEGG pathway cgv03430
Class: Genetic Information Processing > Replication and repair
